IMP biosynthesis via de novo pathway in Methylomonas lenta

Class: Purine metabolism. Proteins placed by automatic annotation (unreviewed entries).

Sub-pathway: IMP from 5-formamido-1-(5-phospho-D-ribosyl)imidazole-4-carboxamide
Step 1 of 1: IMP cyclohydrolase (EC 3.5.4.10); phosphoribosylaminoimidazolecarboxamide formyltransferase (EC 2.1.2.3). Genes: purH (A1359_10705, A0A177N971)
  IMP + H2O = 5-formamido-1-(5-phospho-D-ribosyl)imidazole-4-carboxamide [RHEA:18445]
  (6R)-10-formyltetrahydrofolate + 5-amino-1-(5-phospho-beta-D-ribosyl)imidazole-4-carboxamide = 5-formamido-1-(5-phospho-D-ribosyl)imidazole-4-carboxamide + (6S)-5,6,7,8-tetrahydrofolate [RHEA:22192]

Sub-pathway: N(1)-(5-phospho-D-ribosyl)glycinamide from 5-phospho-alpha-D-ribose 1-diphosphate
Step 1 of 2: amidophosphoribosyltransferase (EC 2.4.2.14). Genes: purF (A1359_01575, A0A177N1M6)
  5-phospho-beta-D-ribosylamine + L-glutamate + diphosphate = 5-phospho-alpha-D-ribose 1-diphosphate + L-glutamine + H2O [RHEA:14905]
Step 2 of 2: phosphoribosylamine--glycine ligase (EC 6.3.4.13). Genes: purD (A1359_19805, A0A177NSR5)
  5-phospho-beta-D-ribosylamine + glycine + ATP = N(1)-(5-phospho-beta-D-ribosyl)glycinamide + ADP + phosphate + H(+) [RHEA:17453]

Sub-pathway: N(2)-formyl-N(1)-(5-phospho-D-ribosyl)glycinamide from N(1)-(5-phospho-D-ribosyl)glycinamide (formate route)
Step 1 of 1: phosphoribosylglycinamide formyltransferase 2 (EC 6.3.1.21). Genes: purT (A1359_01165, A0A177N837)
  N(1)-(5-phospho-beta-D-ribosyl)glycinamide + formate + ATP = N(2)-formyl-N(1)-(5-phospho-beta-D-ribosyl)glycinamide + ADP + phosphate + H(+) [RHEA:24829]

Sub-pathway: 5-amino-1-(5-phospho-D-ribosyl)imidazole from N(2)-formyl-N(1)-(5-phospho-D-ribosyl)glycinamide
Step 1 of 2: phosphoribosylformylglycinamidine synthase (EC 6.3.5.3). Genes: purL (A1359_10155, A0A177NB14)
  N(2)-formyl-N(1)-(5-phospho-beta-D-ribosyl)glycinamide + L-glutamine + ATP + H2O = 2-formamido-N(1)-(5-O-phospho-beta-D-ribosyl)acetamidine + L-glutamate + ADP + phosphate + H(+) [RHEA:17129]
Step 2 of 2: phosphoribosylformylglycinamidine cyclo-ligase (EC 6.3.3.1). Genes: purM (A1359_17375, A0A177MXI4)
  2-formamido-N(1)-(5-O-phospho-beta-D-ribosyl)acetamidine + ATP = 5-amino-1-(5-phospho-beta-D-ribosyl)imidazole + ADP + phosphate + H(+) [RHEA:23032]

Sub-pathway: 5-amino-1-(5-phospho-D-ribosyl)imidazole-4-carboxylate from 5-amino-1-(5-phospho-D-ribosyl)imidazole (N5-CAIR route)
Step 1 of 2: 5-(carboxyamino)imidazole ribonucleotide synthase (EC 6.3.4.18). Genes: purK (A1359_09935, A0A177NC51)
  5-amino-1-(5-phospho-beta-D-ribosyl)imidazole + hydrogencarbonate + ATP = 5-carboxyamino-1-(5-phospho-D-ribosyl)imidazole + ADP + phosphate + 2 H(+) [RHEA:19317]
Step 2 of 2: 5-(carboxyamino)imidazole ribonucleotide mutase (EC 5.4.99.18). Genes: purE (A1359_09940, A0A177NBM3)
  5-carboxyamino-1-(5-phospho-D-ribosyl)imidazole + H(+) = 5-amino-1-(5-phospho-D-ribosyl)imidazole-4-carboxylate [RHEA:13193]

Sub-pathway: 5-amino-1-(5-phospho-D-ribosyl)imidazole-4-carboxamide from 5-amino-1-(5-phospho-D-ribosyl)imidazole-4-carboxylate
Step 1 of 2: phosphoribosylaminoimidazolesuccinocarboxamide synthase (EC 6.3.2.6). Genes: purC (A1359_16595, A0A177N004)
  5-amino-1-(5-phospho-D-ribosyl)imidazole-4-carboxylate + L-aspartate + ATP = (2S)-2-[5-amino-1-(5-phospho-beta-D-ribosyl)imidazole-4-carboxamido]succinate + ADP + phosphate + 2 H(+) [RHEA:22628]
Step 2 of 2: adenylosuccinate lyase (EC 4.3.2.2). Genes: A1359_11950 (A0A177N6I6)
  (2S)-2-[5-amino-1-(5-phospho-beta-D-ribosyl)imidazole-4-carboxamido]succinate = 5-amino-1-(5-phospho-beta-D-ribosyl)imidazole-4-carboxamide + fumarate [RHEA:23920]
  N(6)-(1,2-dicarboxyethyl)-AMP = fumarate + AMP [RHEA:16853]
